# Secondary metabolism > terpenoids > methylerythritol phosphate (MEP) pathway > 1-deoxy-d-xylulose 5-phosphate import > D-xylulose kinase

Organism: Carpinus fangiana
Source: MapMan bin assignment (PLAZA 5.0)

Genes assigned to this bin (1):
- Cfa020711

Identifier: 9.1.2.1.1
Parent bin: Secondary metabolism > terpenoids > methylerythritol phosphate (MEP) pathway > 1-deoxy-d-xylulose 5-phosphate import
